Protein translocation > chloroplast > inner envelope TIC translocation system > redox regulon complex > component Tic32
Oryza sativa Japonica Group, MapMan bin assignment (MapMan store resource 541)

Identifier: 23.1.3.5.1
Parent bin: Protein translocation > chloroplast > inner envelope TIC translocation system > redox regulon complex

Genes assigned to this bin (1):
- LOC4347912 (short-chain dehydrogenase TIC 32, chloroplastic)
